Clusters of the STRING functional association network
Organism: Helianthus annuus
Each line gives the genes, then the name.

A0A251SVB8, A0A251TCM4, CES101, A0A251V9U5, A0A251VCQ1 -> Mixed, incl. Growth factor receptor cysteine-rich domain superfamily, and Receptor-like protein kinase FERONIA-like
A0A251RS65, A0A251RTJ9, A0A251S1M9, A0A251SJ72, A0A251SPB8, A0A251SSI0, A0A251SVM1, A0A251SXX1, A0A251TAB3, A0A251THK1, A0A251USQ8, A0A251V5W8, A0A251VAP4 -> Mixed, incl. Calcium-binding EGF-like domain, and Legume lectin, alpha chain, conserved site
A0A251RS65, A0A251RTJ9, A0A251SXX1, A0A251TAB3, A0A251USQ8 -> Mixed, incl. Rust resistance kinase Lr10, and Legume lectin, alpha chain, conserved site
A0A251RNY5, A0A251S990, A0A251SAH0, A0A251SIC1, A0A251T2S5, A0A251T363, A0A251T3G0, A0A251T3L9, A0A251TA85, CRK42, A0A251U1W4, A0A251U244, A0A251U418, A0A251U4B6, A0A251U4N7, A0A251ULD7, A0A251UUZ3 -> S-locus glycoprotein domain, and Salt stress response/antifungal
A0A251S990, A0A251SIC1, A0A251T2S5, A0A251T363, A0A251T3G0, CRK42, A0A251U1W4, A0A251U244, A0A251U4B6, A0A251U4N7, A0A251ULD7, A0A251UUZ3 -> Mixed, incl. Domain of unknown function DUF4219, and PAN-like domain
A0A251S990, A0A251SIC1, A0A251T2S5, A0A251T363, A0A251U1W4, A0A251U244, A0A251ULD7 -> Mixed, incl. Domain of unknown function DUF4219, and Legume lectin, alpha chain, conserved site
ATEXLA1, A0A251S6W5, A0A251SYD2, A0A251T1X5, A0A251TA21, ANX2, A0A251TSY0, A0A251U422, A0A251ULK0, A0A251VNU1 -> Mixed, incl. Domain of unknown function (DUF3490), and S-locus receptor kinase, C-terminal
ATEXLA1, A0A251S6W5, A0A251SYD2, ANX2, A0A251VNU1 -> Mixed, incl. Domain of unknown function (DUF3490), and LEAF RUST 10 DISEASE-RESISTANCE LOCUS RECEPTOR-LIKE PROTEIN KINASE-like 1.1/1.2/1.3/1.4/1.5
A0A251RUL3, SYCOARATH, A0A251TP91, A0A251TQA4, A0A251V636, A0A251VB85 -> cysteinyl-tRNA aminoacylation, and RNA methyltransferase TrmH family
A0A251RMQ8, A0A251SA55, A0A251SHJ7, A0A251T8S7, A0A251T9M8, A0A251TXZ5, A0A251UA23, A0A251UAD2, A0A251UAN8, A0A251UB85, CRK16-2, A0A251UBP6, A0A251UHT6, CRK27, A0A251ULZ3, CRK33, A0A251UQL0, A0A251UQN1, A0A251UQR4, A0A251UTN7, A0A251VFI1 -> Tyrosine kinase, catalytic domain, and Salt stress response/antifungal
A0A251SA55, A0A251SHJ7, A0A251T8S7, A0A251T9M8, A0A251TXZ5, A0A251UA23, A0A251UAN8, A0A251UB85, A0A251UBP6, CRK27, A0A251ULZ3, A0A251UQL0, A0A251UQN1, A0A251UQR4, A0A251UTN7, A0A251VFI1 -> Mixed, incl. Tyrosine kinase, catalytic domain, and Legume lectin, beta chain, Mn/Ca-binding site
A0A251SHJ7, A0A251UB85, A0A251UBP6, A0A251UQN1, A0A251UTN7 -> Mixed, incl. Tyrosine kinase, catalytic domain, and Legume lectin, beta chain, Mn/Ca-binding site
A0A251T8S7, A0A251UAN8, A0A251ULZ3, A0A251UQL0, A0A251VFI1 -> Mixed, incl. Tyrosine kinase, catalytic domain, and Legume lectin, alpha chain, conserved site
A0A251RQ54, A0A251SBJ9, A0A251SEY1, A0A251SUR2, A0A251T133, A0A251TEA3, A0A251TQT9, A0A251TV89, A0A251U462, A0A251UKG8, A0A251V7I6, A0A251V943, A0A251V967, A0A251VJQ4 -> Mixed, incl. Phloem protein 2-like, and Protein kinase
A0A251RQ54, A0A251SBJ9, A0A251SUR2, A0A251TV89, A0A251UKG8 -> Receptor-like protein kinase FERONIA-like, and Phloem protein 2
A0A251SEY1, A0A251TEA3, A0A251U462, A0A251V7I6, A0A251V943, A0A251V967 -> Mixed, incl. Legume lectin, alpha chain, conserved site, and Phloem protein 2-like
A0A251S256, A0A251SUA5, A0A251TC46, A0A251TZP8, A0A251V867 -> Receptor-like protein kinase ANXUR1-like, and Serine/threonine-protein kinase
A0A251RQY3, A0A251RRV3, A0A251RSG3, A0A251RTQ8, A0A251RV31, A0A251S9X8, A0A251S9Y2, A0A251SBD4, A0A251SMA6, A0A251SMD2, A0A251SPD4, SIGF, A0A251T365, A0A251TA82, A0A251TBB8, A0A251TKE7, A0A251U524, SIGE, A0A251UFI6, A0A251UGH7, ANAC038, A0A251ULQ1, SIGA, A0A251UPS4, A0A251UQJ2, HCF109, A0A251UXN0, A0A251UZF2, A0A251V087, A0A251V7E2, A0A251V912, A0A251VAF9, A0A251VJ48, A0A251VJI5, APG3 -> Mixed, incl. Sigma-70 region 3, and Peptide chain release factor
A0A251RRV3, A0A251RSG3, A0A251RTQ8, A0A251RV31, A0A251S9X8, A0A251SBD4, A0A251TA82, A0A251TBB8, A0A251TKE7, A0A251UFI6, A0A251UGH7, ANAC038, A0A251ULQ1, A0A251UPS4, A0A251UQJ2, A0A251UZF2, A0A251V912, A0A251VAF9, A0A251VJ48, A0A251VJI5 -> Mixed, incl. Peptidyl-tRNA hydrolase, and GTP-binding protein TypA/BipA, C-terminal
A0A251RNR1, AKIN11, KINB2, A0A251RSS8, A0A251RTQ2, A0A251RV92, A0A251RVT7, A0A251S079, CIPKI, A0A251S5Y9, AKIN10, A0A251S7T0, LEJ2, LSF1, DSP4, A0A251STZ2, A0A251SVX3, A0A251T7Z0, A0A251TAZ7, A0A251TIQ0, AAKG1, A0A251TLD2, A0A251TPH0, A0A251TPR8, A0A251TRG6, A0A251TWB5, A0A251TWW9, A0A251TX62, A0A251TX84, A0A251TYD9, A0A251U0L2, A0A251U1D8, A0A251U7R1, KING1, CIPK25, A0A251UE23, A0A251URW1, A0A251USH5, A0A251UTD9, A0A251UTE4, A0A251UTS0, A0A251UWH1, A0A251UZT0, A0A251V1W8, A0A251V534, A0A251V6R3, A0A251V737, A0A251V9I7, A0A251VB08, SNF4, A0A251VBN4, A0A251VCY4, A0A251VEK7, GRIK2, A0A251VN06, A0A251VNA4 -> Energy dependent regulation of mTOR by LKB1-AMPK, and Kinase associated domain 1
A0A251RNR1, AKIN11, KINB2, A0A251RSS8, A0A251RTQ2, A0A251RVT7, A0A251S079, A0A251S5Y9, AKIN10, A0A251S7T0, LEJ2, LSF1, DSP4, A0A251STZ2, A0A251SVX3, A0A251T7Z0, A0A251TAZ7, A0A251TIQ0, AAKG1, A0A251TLD2, A0A251TPH0, A0A251TPR8, A0A251TRG6, A0A251TWB5, A0A251TWW9, A0A251TX84, A0A251TYD9, A0A251U0L2, A0A251U1D8, A0A251U7R1, KING1, CIPK25, A0A251UE23, A0A251URW1, A0A251USH5, A0A251UTE4, A0A251UTS0, A0A251UWH1, A0A251V1W8, A0A251V534, A0A251V6R3, A0A251V737, A0A251V9I7, A0A251VB08, SNF4, A0A251VBN4, A0A251VCY4, A0A251VEK7, GRIK2, A0A251VN06, A0A251VNA4 -> Energy dependent regulation of mTOR by LKB1-AMPK, and Kinase associated domain 1
A0A251RNR1, AKIN11, KINB2, A0A251RSS8, A0A251RTQ2, A0A251RVT7, A0A251S079, AKIN10, A0A251S7T0, LEJ2, LSF1, DSP4, A0A251STZ2, A0A251SVX3, A0A251T7Z0, A0A251TAZ7, A0A251TIQ0, AAKG1, A0A251TPH0, A0A251TRG6, A0A251TWB5, A0A251TWW9, A0A251TX84, A0A251TYD9, A0A251U0L2, A0A251U1D8, A0A251U7R1, KING1, A0A251UE23, A0A251URW1, A0A251USH5, A0A251UTE4, A0A251UTS0, A0A251UWH1, A0A251V1W8, A0A251V534, A0A251V6R3, A0A251V737, A0A251VB08, SNF4, A0A251VBN4, A0A251VCY4, A0A251VEK7, GRIK2, A0A251VN06, A0A251VNA4 -> Energy dependent regulation of mTOR by LKB1-AMPK, and Kinase associated domain 1
A0A251RRV3, A0A251RSG3, A0A251RTQ8, A0A251RV31, A0A251S9X8, A0A251TA82, A0A251TBB8, ANAC038, A0A251UPS4, A0A251UZF2, A0A251V912, A0A251VJ48, A0A251VJI5 -> Mixed, incl. Peptidyl-tRNA hydrolase, and YchF, N-terminal
A0A251RNR1, AKIN11, KINB2, A0A251RSS8, A0A251RTQ2, A0A251RVT7, A0A251S079, AKIN10, A0A251S7T0, LSF1, DSP4, A0A251STZ2, A0A251SVX3, A0A251T7Z0, A0A251TAZ7, AAKG1, A0A251TPH0, A0A251TRG6, A0A251TWB5, A0A251TWW9, A0A251TYD9, A0A251U0L2, A0A251U1D8, KING1, A0A251UE23, A0A251URW1, A0A251USH5, A0A251UTE4, A0A251UTS0, A0A251UWH1, A0A251V1W8, A0A251V534, A0A251V6R3, A0A251VB08, SNF4, A0A251VBN4, A0A251VCY4, GRIK2 -> Energy dependent regulation of mTOR by LKB1-AMPK, and Kinase associated domain 1
A0A251RNR1, AKIN11, KINB2, A0A251RSS8, A0A251RTQ2, A0A251RVT7, A0A251S7T0, LSF1, DSP4, A0A251STZ2, A0A251SVX3, A0A251T7Z0, A0A251TAZ7, AAKG1, A0A251TPH0, A0A251TRG6, A0A251TWB5, A0A251TWW9, A0A251TYD9, A0A251U0L2, A0A251U1D8, KING1, A0A251UE23, A0A251USH5, A0A251UTS0, A0A251UWH1, A0A251V1W8, A0A251V534, A0A251V6R3, SNF4, A0A251VBN4, A0A251VCY4, GRIK2 -> Energy dependent regulation of mTOR by LKB1-AMPK, and Laforin-like, dual specificity phosphatase domain
A0A251RNR1, A0A251RSS8, A0A251RTQ2, A0A251RVT7, LSF1, DSP4, A0A251STZ2, A0A251T7Z0, A0A251TAZ7, AAKG1, A0A251TPH0, A0A251TRG6, A0A251TWB5, A0A251TWW9, A0A251TYD9, A0A251U1D8, A0A251UE23, A0A251USH5, A0A251UTS0, A0A251UWH1, A0A251V1W8, A0A251V534, A0A251V6R3, SNF4, A0A251VBN4, A0A251VCY4, GRIK2 -> Cellular response to glucose starvation, and AMP-activated protein kinase, glycogen-binding domain
A0A251RSS8, A0A251RTQ2, A0A251RVT7, A0A251STZ2, A0A251T7Z0, A0A251TAZ7, AAKG1, A0A251TPH0, A0A251TWW9, A0A251U1D8, A0A251USH5, A0A251UTS0, A0A251V1W8, SNF4, A0A251VBN4, A0A251VCY4 -> Cellular response to glucose starvation
A0A251RSS8, A0A251RTQ2, A0A251RVT7, A0A251STZ2, A0A251TAZ7, AAKG1, A0A251USH5, A0A251UTS0, SNF4, A0A251VCY4 -> Nucleotide-activated protein kinase complex
A0A251RVT7, A0A251STZ2, AAKG1, A0A251USH5, A0A251UTS0 -> Nucleotide-activated protein kinase complex
A0A251RV31, A0A251S9X8, ANAC038, A0A251V912, A0A251VJ48, A0A251VJI5 -> Mixed, incl. Peptidyl-tRNA hydrolase, and YchF, N-terminal
A0A251RNR1, LSF1, DSP4, A0A251UWH1, A0A251V534, GRIK2 -> Mixed, incl. Laforin-like, dual specificity phosphatase domain, and CaM pathway
A0A251TD23, CNBL3, A0A251V2G5, ATSR1, CIPK11, A0A251VPA0 -> CaM pathway, and NAF domain
A0A251RP09, A0A251SE59, A0A251SJR5, A0A251T526, A0A251TKZ0, A0A251TLY1, A0A251TM14, CIPKM, A0A251ULJ5, A0A251UXH1, A0A251VA05 -> Mo25-like, and STE20-related kinase adapter protein alpha/beta-like
A0A251RP09, A0A251SE59, A0A251TKZ0, A0A251TM14, A0A251VA05 -> Mo25-like, and Serine/Threonine protein kinases, catalytic domain
A0A251RTD9, A0A251S909, CIPKX, A0A251SU10, A0A251SUT0, CNBL1, CNBL9, A0A251TQG7, A0A251TTK4, A0A251UGQ2, CBL8, A0A251UQX8, CIPK1, A0A251UVS1, A0A251UZY8, CIPK6-2, A0A251V8H1 -> Calcineurin B-like, and NAF domain
A0A251S909, CNBL1, CNBL9, A0A251TQG7, A0A251TTK4, A0A251UGQ2, CBL8, A0A251UQX8, CIPK1, A0A251UZY8, CIPK6-2, A0A251V8H1 -> Calcineurin B-like, and NAF domain
CNBL1, A0A251UGQ2, A0A251UQX8, CIPK1, A0A251UZY8, CIPK6-2 -> Calcineurin B-like, and NAF domain
A0A251RY62, A0A251SP98, A0A251TF65, P2C40, A0A251VFL3 -> Peptidyl-threonine dephosphorylation
P2C78, A0A251SN87, A0A251UIJ1, A0A251V7X7, A0A251V872 -> Peptidyl-threonine dephosphorylation
PYL7, A0A251S3H5, A0A251S413, A0A251SAY3, A0A251SAZ2, A0A251SBW4, SPK-2-2, A0A251SL15, A0A251SL86, HAI2, A0A251STT1, A0A251SW98, A0A251SWA4, A0A251T293, A0A251T7F1, A0A251T7L7, ASK2, A0A251TFU6, SNRK2-10, A0A251TKA1, A0A251TKH2, A0A251TP95, A0A251TQ41, A0A251TSF6, ATPP2CA, P2C06, A0A251TWF7, A0A251TY59, ABF1, A0A251U0K7, HAB1, A0A251U5Y4, DPBF2, A0A251U9L3, A0A251UAP0, A0A251UCX7, A0A251UCZ1, A0A251UEA5, A0A251UG74, A0A251UGY0, A0A251UJ18, A0A251UJ72, A0A251UN79, A0A251UNA0, A0A251V2E7, A0A251V6D2, A0A251VAR3, A0A251VF16, SAPK3, A0A251VQ59 -> Mixed, incl. Abscisic acid binding, and Peptidyl-threonine dephosphorylation
